Glutamate metabolism in Asaccharospora irregularis DSM 2635
Subsystem of EMBL GEMs Asaccharospora irregularis DSM 2635, a genome-scale metabolic model of Asaccharospora irregularis DSM 2635. It holds 4 reactions and 3 genes.
The model file names no subsystems; reactions are grouped by the subsystem or pathway that their identifiers have in BiGG, VMH, KEGG or MetaCyc, so a group may be only a fragment of its pathway.

- ATP + L-Glutamate + Ammonium => ADP + L-Glutamine + H+ + Phosphate in the cytosol. Glutamine synthetase (EC 6.3.1.2), encoded by WP_073125508.1.
- L-Glutamine + H2O => L-Glutamate + Ammonium in the cytosol. Glutaminase (EC 6.3.5.5), encoded by WP_073123245.1.
- L-Glutamate + H2O + NAD+ => 2-Oxoglutarate + H+ + NADH + Ammonium in the cytosol. Glutamate dehydrogenase  NAD (EC 1.4.1.4), encoded by WP_073126109.1.
- L-Glutamate + H2O + NADP+ <=> 2-Oxoglutarate + H+ + NADPH + Ammonium in the cytosol. Glutamate dehydrogenase (NADP) (EC 1.4.1.4), encoded by WP_073126109.1.

Genes: WP_073125508.1, WP_073126109.1, WP_073123245.1